Organism: Vagococcus bubulae. Proteins placed by automatic annotation (unreviewed entries).

Sub-pathway: UDP from UMP (UMPK route)
Step 1 of 1: UMP kinase (EC 2.7.4.22). Genes: pyrH (CBF36_02160, A0A429ZQP8)
  UMP + ATP = UDP + ADP [RHEA:24400]

Sub-pathway: CTP from UDP
Step 2 of 2: CTP synthase (glutamine hydrolyzing) (EC 6.3.4.2). Genes: pyrG (CBF36_05575, A0A429ZLX1)
  UTP + L-glutamine + ATP + H2O = CTP + L-glutamate + ADP + phosphate + 2 H(+) [RHEA:26426]
  L-glutamine + H2O = L-glutamate + NH4(+) [RHEA:15889]
  UTP + NH4(+) + ATP = CTP + ADP + phosphate + 2 H(+) [RHEA:16597]

Pathway: CTP biosynthesis via de novo pathway (pyrimidine metabolism) in Vagococcus bubulae.
